Organism: Vitis vinifera. Proteins placed by automatic annotation (unreviewed entries).

Member: glutamate synthase (NADH) (EC 1.4.1.14). Genes: VIT_16s0098g00290 (E0CVI4)
  2 L-glutamate + NAD(+) = L-glutamine + 2-oxoglutarate + NADH + H(+) [RHEA:13753]
Other members. Genes: VIT_08s0007g05260 (F6HKA4)

Pathway: nitrogen metabolism (energy metabolism) in Vitis vinifera.
